Glycerol degradation via glycerol kinase pathway in Segetibacter aerophilus

Class: Polyol metabolism. Proteins placed by automatic annotation (unreviewed entries).

Sub-pathway: sn-glycerol 3-phosphate from glycerol
Step 1 of 1: glycerol kinase (EC 2.7.1.30). Genes: glpK (SAE01_28160, A0A512BED1)
  glycerol + ATP = sn-glycerol 3-phosphate + ADP + H(+) [RHEA:21644]
